Calvin cycle

Organism: Aegilops tauschii
Source: Plant Reactome R-ATA-1119519; GO: reductive pentose-phosphate cycle (GO:0019253)

Inferred computationally, by protein orthology, from the curated rice pathway; names of forms and residue numbers follow that pathway's proteins.

Part of: Carbohydrate metabolism

Steps (the source gives no order; links and order are inferred where one step's product is used by another):

(1) Sedoheptulose-bisphosphatase
Equation: H2O + D-sedoheptulose-1,7-bisphosphate -> Pi + D-sedoheptulose-7-phosphate
Takes place in: plastid stroma
Catalyst: LOC109783811, sedoheptulose-bisphosphatase activity (EC 3.1.3.37)
Where:
  D-sedoheptulose-1,7-bisphosphate = sedoheptulose 1,7-bisphosphate(4-)
  D-sedoheptulose-7-phosphate = sedoheptulose 7-phosphate(2-)
Followed by: step 2

(2) Transketolase
Equation: D-glyceraldehyde-3-phosphate + D-sedoheptulose-7-phosphate -> D-ribose-5-phosphate + D-xylulose-5-phosphate
Takes place in: plastid stroma
Catalyst: transketolase, transketolase activity (EC 2.2.1.1)
Where:
  D-glyceraldehyde-3-phosphate = glyceraldehyde 3-phosphate
  D-ribose-5-phosphate = aldehydo-D-ribose 5-phosphate
  transketolase = any of LOC109744874, LOC109748884
Followed by: step 12, step 3

(3) Ribose 5-phosphate epimerase
Equation: D-ribose-5-phosphate -> D-ribulose-5-phosphate
Takes place in: plastid stroma
Catalyst: Ribose-5-phosphate isomerase, ribose-5-phosphate isomerase activity (EC 5.3.1.6)
Where:
  Ribose-5-phosphate isomerase = any of LOC109753009, Homologues of ribose-5-phosphate isomerase A (LOC_OS07G08030.1), Homologues of ribose-5-phosphate isomerase A (LOC_OS04G24140.1)
  Homologues of ribose-5-phosphate isomerase A (LOC_OS07G08030.1) = any of AET6Gv20160900, AET2Gv20517400
  Homologues of ribose-5-phosphate isomerase A (LOC_OS04G24140.1) = any of AET2Gv20614100, LOC109762010
Followed by: step 4

(4) Phosphoribulokinase
Equation: D-ribulose-5-phosphate + ATP -> D-ribulose-1,5-bisphosphate + ADP
Takes place in: plastid stroma
Catalyst: LOC109741485, phosphoribulokinase activity (EC 2.7.1.19)
Where:
  D-ribulose-1,5-bisphosphate = D-ribose 1,5-bisphosphate
Followed by: step 5

(5) Ribulose-bisphosphate carboxylase
Equation: D-ribulose-1,5-bisphosphate + CO2 + H2O -> 3PG + H+
Takes place in: plastid stroma
Catalyst: Homologues of ribulose bisphosphate carboxylase small chain (LOC_OS12G17600.1), ribulose-bisphosphate carboxylase activity (EC 4.1.1.39)
Where:
  3PG = 3-phosphonato-D-glycerate(3-)
  Homologues of ribulose bisphosphate carboxylase small chain (LOC_OS12G17600.1) = any of RBCS, LOC109754312
Followed by: step 6

(6) 1,3-bisphospho-D-glycerate + ADP <=> 3-phosphoglycerate + ATP
Equation: 3PG + ATP -> ADP + 1,3-Bisphospho-D-glycerate
Takes place in: plastid stroma
Catalyst: phosphoglycerate kinase, phosphoglycerate kinase activity (EC 2.7.2.3)
Where:
  1,3-Bisphospho-D-glycerate = 3-phosphonato-D-glyceroyl phosphate(4-)
  phosphoglycerate kinase = any of AET6Gv20405200, AET7Gv21163300
Follows, from another pathway: D-glyceraldehyde 3-phosphate + NAD+ + orthophosphate <=> 1,3-bisphospho-D-glycerate + NADH + H+ [cytosol] (in Cytosolic glycolysis)
Followed by: step 7

(7) Glyceraldehyde-3-phosphate dehydrogenase (NAD(P)) (phosphorylating)
Equation: 1,3-Bisphospho-D-glycerate + NAD(P)H -> D-glyceraldehyde-3-phosphate + NAD(P)+ + Pi
Takes place in: plastid stroma
Catalyst: LOC109754470, glyceraldehyde-3-phosphate dehydrogenase (phosphorylating, [NAD(P)+] ) activity (EC 1.2.1.59)
Where:
  NAD(P)H = any of NADH, NADPH
  NAD(P)+ = any of NAD+, NADP+
Follows, from another pathway: 1,3-bisphospho-D-glycerate + ADP <=> 3-phosphoglycerate + ATP [cytosol] (in Cytosolic glycolysis)
Followed by: step 2, step 8, step 9, step 11

(8) D-glyceraldehyde 3-phosphate <=> dihydroxyacetone phosphate
Equation: D-glyceraldehyde-3-phosphate -> DHAP
Takes place in: plastid stroma
Catalyst: LOC109777965, triose-phosphate isomerase activity (EC 5.3.1.1)
Where:
  DHAP = glycerone phosphate(2-)
Follows, from another pathway: Fructose 1,6-bisphosphate <=> dihydroxyacetone phosphate + glyceraldehyde 3-phosphate [cytosol] (in Cytosolic glycolysis)
Followed by: step 9

(9) Fructose 1,6-bisphosphate <=> dihydroxyacetone phosphate + glyceraldehyde 3-phosphate
Equation: DHAP + D-glyceraldehyde-3-phosphate -> D-Fructose 1,6-bisphosphate
Takes place in: plastid stroma
Catalyst: fructose-bisphospate aldolase, fructose-bisphosphate aldolase activity (EC 4.1.2.13)
Where:
  D-Fructose 1,6-bisphosphate = beta-D-fructofuranose 1,6-bisphosphate(4-)
  fructose-bisphospate aldolase = any of LOC109732724, LOC109761015, LOC109784565, Homologues of fructose-bisphospate aldolase (LOC_OS01G67860.1)
  Homologues of fructose-bisphospate aldolase (LOC_OS01G67860.1) = any of AET3Gv20867000, AET3Gv20867300
Follows, from another pathway: D-glyceraldehyde 3-phosphate + NAD+ + orthophosphate <=> 1,3-bisphospho-D-glycerate + NADH + H+ [cytosol] (in Cytosolic glycolysis)
Followed by: step 10

(10) Fructose-bisphosphatase
Equation: D-Fructose 1,6-bisphosphate + H2O -> Fru(6)P + Pi
Takes place in: plastid stroma
Catalyst: fructose-1,6-bisphosphatase, fructose 1,6-bisphosphate 1-phosphatase activity (EC 3.1.3.11)
Where:
  Fru(6)P = D-fructofuranose 6-phosphate(2-)
  fructose-1,6-bisphosphatase = any of LOC109773559, LOC109753713
Follows, from another pathway: Fructose 1,6-bisphosphate <=> dihydroxyacetone phosphate + glyceraldehyde 3-phosphate [cytosol] (in Cytosolic glycolysis)
Followed by: step 11

(11) Transketolase
Equation: Fru(6)P + D-glyceraldehyde-3-phosphate -> D-xylulose-5-phosphate + D-erythrose-4-phosphate
Takes place in: plastid stroma
Catalyst: transketolase, transketolase activity (EC 2.2.1.1)
Followed by: step 12

(12) ribulose phosphate 3-epimerase
Equation: D-xylulose-5-phosphate -> D-ribulose-5-phosphate
Takes place in: plastid stroma
Catalyst: ribulose-phosphate 3-epimerase, D-ribulose-phosphate 3-epimerase activity (EC 5.1.3.1)
Where:
  ribulose-phosphate 3-epimerase = any of LOC109734043, LOC109764329
Followed by: step 4

Participating genes (24): AET2Gv20517400, AET2Gv20614100, AET3Gv20867000, AET3Gv20867300, AET6Gv20160900, AET6Gv20405200, AET7Gv21163300, LOC109732724, LOC109734043, LOC109741485, LOC109744874, LOC109748884, LOC109753009, LOC109753713, LOC109754312, LOC109754470, LOC109761015, LOC109762010, LOC109764329, LOC109773559, LOC109777965, LOC109783811, LOC109784565, RBCS